Organism: Zea mays
Source: MapMan bin assignment (PLAZA 5.0)

Basal factor (1):
LOC100272544

Initiation factor (1):
LOC542022

Initiation factor (1):
LOC100501385

CCG-interacting transcriptional regulator (2):
- LOC100275443 (uncharacterized LOC100275443)
- LOC100276501 (uncharacterized LOC100276501)

TFIf basal factor heterodimer (4):
LOC100277277 LOC100284469 Zm00001eb094360 Zm00001eb276770

Termination factor (1):
- LOC100282699 (uncharacterized LOC100282699)

MapMan bin: RNA biosynthesis > RNA polymerase I-dependent transcription
Identifier: 15.2
Parent bin: RNA biosynthesis
Child terms with annotated genes: RNA biosynthesis > RNA polymerase I-dependent transcription > basal transcription factor (TFIa/RRN3) (1); RNA biosynthesis > RNA polymerase I-dependent transcription > transcription initiation factor (BRP1) (1); RNA biosynthesis > RNA polymerase I-dependent transcription > transcription initiation factor (CCG/MEE12) (1); RNA biosynthesis > RNA polymerase I-dependent transcription > CCG-interacting transcriptional regulator (CBP) (2); RNA biosynthesis > RNA polymerase I-dependent transcription > TFIf basal transcription factor heterodimer (4); RNA biosynthesis > RNA polymerase I-dependent transcription > transcription termination factor (TTF1) (1)
